Non-phosphorylated Entner-Doudoroff pathway in uncultured Gellertiella

Genome GCF_963457605.1 (Alphaproteobacteria); 10 of 11 orthologous groups present.

- Gdh, Glucose 1-dehydrogenase (COG1063; EC 1.1.1.47): R2K59_RS04675 (WP_316655135.1, 344 aa)
- Gld, Glucose 1-dehydrogenase (COG2303; EC 1.1.5.9): R2K59_RS06970 (WP_316655877.1, 548 aa), R2K59_RS07850 (WP_316656185.1, 575 aa), R2K59_RS16065 (WP_316653055.1, 550 aa)
- Gnl, Gluconolactonase (COG3386; EC 3.1.1.17): R2K59_RS15235 (WP_316652752.1, 292 aa)
- GntK, Gluconate kinase (COG3265; EC 2.7.1.12): R2K59_RS08170 (WP_316656312.1, 180 aa)
- GntF, Gluconate kinase (COG1070; EC 2.7.1.12): R2K59_RS06905 (WP_316655850.1, 485 aa)
- Gad, Gluconate dehydratase (COG4948; EC 4.2.1.39): R2K59_RS01450 (WP_316654099.1, 368 aa), R2K59_RS06960 (WP_316655872.1, 404 aa), R2K59_RS09150 (WP_316656669.1, 374 aa)
- CutA, Glyceraldehyde dehydrogenase large chain (COG1529; EC 1.2.99.8): R2K59_RS08955 (WP_316656604.1, 782 aa)
- CutB, Glyceraldehyde dehydrogenase medium chain (COG1319; EC 1.2.99.8): R2K59_RS08950 (WP_316656602.1, 265 aa)
- CutC, Glyceraldehyde dehydrogenase small chain (COG2080; EC 1.2.99.8): R2K59_RS08960 (WP_316656605.1, 162 aa)
- GckA, Glycerate 2-kinase (COG2379; EC 2.7.1.165): R2K59_RS17105 (WP_316653377.1, 431 aa)
Not found in this genome: GarK (COG1929)
